Organism: Ovis aries

Receptors in cell-cell communication lists:
FZD8: listed by ConnectomeDB2025; inferred from the human pair; PMID 16543246
LGR4: listed by ConnectomeDB2025; inferred from the human pair; PMID 21693646, 21727895
LGR5: listed by ConnectomeDB2025; inferred from the human pair; PMID 21693646, 21727895
LGR6: listed by ConnectomeDB2025; inferred from the human pair; PMID 21727895
LRP6: listed by ConnectomeDB2025; inferred from the human pair; PMID 16543246
SDC4: listed by ConnectomeDB2025; inferred from the human pair; PMID 21397842

Ligand: RSPO3